Lysine biosynthesis - Tenuifilum thalassicum
KEGG pathway ttz00300
Organism: Tenuifilum thalassicum (Prokaryotes > Bacteria > Bacteroidota > Tenuifilum)
Derived from the reference map by orthology, which does not show that the pathway is active here.
Class: Metabolism > Amino acid metabolism

## Lysine biosynthesis, succinyl-DAP pathway, aspartate => lysine (module M00016, partly present)
Step 1: L-Aspartate => 4-Phospho-L-aspartate. ATP + L-Aspartate <=> ADP + 4-Phospho-L-aspartate (R00480, EC 2.7.2.4). Catalysed by aspartate kinase: FHG85_02165, FHG85_04930.
Step 2: 4-Phospho-L-aspartate => L-Aspartate 4-semialdehyde. L-Aspartate 4-semialdehyde + Orthophosphate + NADP+ <=> 4-Phospho-L-aspartate + NADPH + H+ (R02291, EC 1.2.1.11). Catalysed by aspartate-semialdehyde dehydrogenase: FHG85_12625.
Step 3: L-Aspartate 4-semialdehyde => (2S,4S)-4-Hydroxy-2,3,4,5-tetrahydrodipicolinate. L-Aspartate 4-semialdehyde + Pyruvate <=> (2S,4S)-4-Hydroxy-2,3,4,5-tetrahydrodipicolinate + H2O (R10147, EC 4.3.3.7). Catalysed by 4-hydroxy-tetrahydrodipicolinate synthase: FHG85_06120.
Step 4: (2S,4S)-4-Hydroxy-2,3,4,5-tetrahydrodipicolinate => 2,3,4,5-Tetrahydrodipicolinate. 2,3,4,5-Tetrahydrodipicolinate + NAD+ + H2O <=> (2S,4S)-4-Hydroxy-2,3,4,5-tetrahydrodipicolinate + NADH + H+ (R04198, EC 1.17.1.8). Catalysed by 4-hydroxy-tetrahydrodipicolinate reductase: dapB (FHG85_09170). Alternatively: 2,3,4,5-Tetrahydrodipicolinate + NADP+ + H2O <=> (2S,4S)-4-Hydroxy-2,3,4,5-tetrahydrodipicolinate + NADPH + H+ (R04199, EC 1.17.1.8). Catalysed by 4-hydroxy-tetrahydrodipicolinate reductase: dapB.
Step 5: 2,3,4,5-Tetrahydrodipicolinate => N-Succinyl-2-L-amino-6-oxoheptanedioate. Succinyl-CoA + 2,3,4,5-Tetrahydrodipicolinate + H2O <=> CoA + N-Succinyl-2-L-amino-6-oxoheptanedioate (R04365, EC 2.3.1.117). Catalysed by 2,3,4,5-tetrahydropyridine-2,6-dicarboxylate N-succinyltransferase: FHG85_11655.
Step 6: N-Succinyl-2-L-amino-6-oxoheptanedioate <=> N-Succinyl-LL-2,6-diaminoheptanedioate. Reaction R04475. No gene is listed for this step.
Step 7: N-Succinyl-LL-2,6-diaminoheptanedioate => LL-2,6-Diaminoheptanedioate. Reaction R02734. No gene is listed for this step.
Step 8: LL-2,6-Diaminoheptanedioate <=> meso-2,6-Diaminoheptanedioate (R02735, EC 5.1.1.7). Catalysed by diaminopimelate epimerase: FHG85_04625.
Step 9: meso-2,6-Diaminoheptanedioate => L-Lysine. meso-2,6-Diaminoheptanedioate <=> L-Lysine + CO2 (R00451, EC 4.1.1.20). Catalysed by diaminopimelate decarboxylase: lysA (FHG85_04935).

## Further reactions
  2-Oxoadipate <=> L-2-Aminoadipate. L-2-Aminoadipate + 2-Oxoglutarate <=> 2-Oxoadipate + L-Glutamate (R01939, EC 2.6.1.39). Catalysed by 2-aminoadipate transaminase: FHG85_09520.
  meso-2,6-Diaminoheptanedioate => UDP-N-acetylmuramoyl-L-alanyl-gamma-D-glutamyl-meso-2,6-diaminopimelate. ATP + UDP-N-acetylmuramoyl-L-alanyl-D-glutamate + meso-2,6-Diaminoheptanedioate <=> ADP + Orthophosphate + UDP-N-acetylmuramoyl-L-alanyl-gamma-D-glutamyl-meso-2,6-diaminopimelate (R02788, EC 6.3.2.13). Catalysed by UDP-N-acetylmuramoyl-L-alanyl-D-glutamate--2,6-diaminopimelate ligase: FHG85_02710.
  UDP-N-acetylmuramoyl-L-alanyl-gamma-D-glutamyl-meso-2,6-diaminopimelate => UDP-N-acetylmuramoyl-L-alanyl-D-glutamyl-6-carboxy-L-lysyl-D-alanyl-D-alanine. ATP + UDP-N-acetylmuramoyl-L-alanyl-gamma-D-glutamyl-meso-2,6-diaminopimelate + D-Alanyl-D-alanine <=> ADP + Orthophosphate + UDP-N-acetylmuramoyl-L-alanyl-D-glutamyl-6-carboxy-L-lysyl-D-alanyl-D-alanine (R04617, EC 6.3.2.10). Catalysed by Alr-MurF fusion protein: FHG85_02875; UDP-N-acetylmuramoyl-tripeptide--D-alanyl-D-alanine ligase: FHG85_04160.
  L-Homoserine <=> L-Aspartate 4-semialdehyde. L-Homoserine + NAD+ <=> L-Aspartate 4-semialdehyde + NADH + H+ (R01773, EC 1.1.1.3). Catalysed by homoserine dehydrogenase: FHG85_01685.
  L-Homoserine <=> L-Aspartate 4-semialdehyde. L-Homoserine + NADP+ <=> L-Aspartate 4-semialdehyde + NADPH + H+ (R01775, EC 1.1.1.3). Catalysed by homoserine dehydrogenase: FHG85_01685.
